Organism: Arabidopsis lyrata

Inferred computationally, by protein orthology, from the curated rice pathway; names of forms and residue numbers follow that pathway's proteins.

Steps in order:

Step 1: Conversion of L-Val to KIV
2OG + L-Val => KIV + L-Glu
Takes place in: mitochondrial matrix
Enzyme or catalyst: Homologues of Branched-chain amino acid aminotransferase, branched-chain-amino-acid:2-oxoglutarate transaminase activity (EC 2.6.1.42)
Where:
  2OG = 2-oxoglutarate(2-)
  L-Val = L-valine zwitterion
  KIV = 3-methyl-2-oxobutanoate
  L-Glu = L-glutamate(1-)
  Homologues of Branched-chain amino acid aminotransferase = any of LOC9327617, fgenesh2_kg.1__4098__AT1G50110.1, BCAT4, LOC9325852, LOC9328608, fgenesh2_kg.1__4097__AT1G50090.1
Next: step 2

Step 2: Conversion of KIV to ISB-CoA
CoA-SH + KIV + NAD+ => CO2 + ISB-CoA + NADH
Takes place in: mitochondrial matrix
Enzyme or catalyst: 2-oxoisovalerate dehydrogenase, obsolete branched-chain alpha-keto acid dehydrogenase activity (EC 1.2.1.25)
Where:
  CoA-SH = coenzyme A(4-)
  ISB-CoA = isobutyryl-CoA(4-)
  2-oxoisovalerate dehydrogenase = complex of Homologues of 2-oxoisovalerate dehydrogenase alpha subunit, Homologues of Branched-chain alpha-keto acid decarboxylase E1 beta subunit
  Homologues of 2-oxoisovalerate dehydrogenase alpha subunit = any of LOC9326503, LOC9307437
  Homologues of Branched-chain alpha-keto acid decarboxylase E1 beta subunit = any of fgenesh2_kg.3__1430__AT3G13450.1, LOC9327900
Next: step 3

Step 3: Conversion of ISB-CoA to MACR-CoA
FAD + ISB-CoA => FADH2 + MACR-CoA
Takes place in: mitochondrial matrix
Enzyme or catalyst: LOC9311796, 3-methylbutanoyl-CoA dehydrogenase activity (EC 1.3.8.4)
Where:
  MACR-CoA = methacrylyl-CoA(4-)
Next: step 4

Step 4: Conversion of MACR-CoA to 3-hydroxy-isobutyryl-CoA
H2O + MACR-CoA => 3-hydroxy-isobutyryl-CoA
Takes place in: mitochondrial matrix
Enzyme or catalyst: fgenesh2_kg.7__2626__AT4G16800.1, enoyl-CoA hydratase activity (EC 4.2.1.17)
Where:
  3-hydroxy-isobutyryl-CoA = 3-hydroxy-2-methylpropanoyl-CoA
Next: step 5

Step 5: Conversion of 3-hydroxy-isobutyryl-CoA to 3-hydroxy-isobutyrate
H2O + 3-hydroxy-isobutyryl-CoA => 3-hydroxy-isobutyrate + CoA-SH
Takes place in: mitochondrial matrix
Enzyme or catalyst: LOC9303350, 3-hydroxyisobutyryl-CoA hydrolase activity (EC 3.1.2.4)
Where:
  3-hydroxy-isobutyrate = 3-hydroxyisobutyric acid
Next: step 6

Step 6: Conversion of 3-hydroxy-isobutyrate to methylmalonate-semialdehyde
3-hydroxy-isobutyrate + NAD+ => NADH + methylmalonate-semialdehyde
Takes place in: mitochondrial matrix
Enzyme or catalyst: fgenesh1_pm.C_scaffold_7001733 [mitochondrial inner membrane], 3-hydroxyisobutyrate dehydrogenase activity (EC 1.1.1.31)
Where:
  methylmalonate-semialdehyde = (S)-methylmalonate semialdehyde
Next: step 7

Step 7: Conversion of methylmalonate-semialdehyde to Propionyl-CoA
methylmalonate-semialdehyde + CoA-SH + NAD+ => PROP-CoA + CO2 + NADH
Takes place in: mitochondrial matrix
Enzyme or catalyst: LOC9319892, methylmalonate-semialdehyde dehydrogenase (acylating, NAD+) activity (EC 1.2.1.27)
Where:
  PROP-CoA = propionyl-CoA(4-)

Participating genes (15): BCAT4, LOC9303350, LOC9307437, LOC9311796, LOC9319892, LOC9325852, LOC9326503, LOC9327617, LOC9327900, LOC9328608, fgenesh1_pm.C_scaffold_7001733, fgenesh2_kg.1__4097__AT1G50090.1, fgenesh2_kg.1__4098__AT1G50110.1, fgenesh2_kg.3__1430__AT3G13450.1, fgenesh2_kg.7__2626__AT4G16800.1

These steps make up the pathway: Valine degradation
Plant Reactome R-ALY-1119479; GO: L-valine catabolic process (GO:0006574)

Parent pathway: Amino acid catabolism